Nitrogen metabolism in Roseovarius nanhaiticus DSM 29590
Subsystem of EMBL GEMs Roseovarius nanhaiticus DSM 29590, a genome-scale metabolic model of Roseovarius nanhaiticus DSM 29590. It holds 8 reactions and 7 genes.
The model file names no subsystems; reactions are grouped by the subsystem or pathway that their identifiers have in BiGG, VMH, KEGG or MetaCyc, so a group may be only a fragment of its pathway.

reaction | equation | compartment | EC | gene rule | PMID
Allantoinase | Allantoin + H2O => Allantoate + H+ | cytosol | 3.5.2.5 | WP_076534467.1 | -
Carbamate kinase | ATP + CO2 + Ammonium <=> ADP + Carbamoyl phosphate + 2 H+ | cytosol | 2.7.2.2 | WP_076531971.1 | -
L-glutamate ferredoxin oxidoreductase | 2-Oxoglutarate + L-Glutamine + 2 H+ + 2 Reduced ferredoxin => 2 L-Glutamate + 2 Oxidized ferredoxin | cytosol | 1.4.7.1 | WP_076530570.1 | -
GLYCL 2 | CO2 + 5,10-Methylenetetrahydrofolate + NADH + Ammonium => Glycine + NAD+ + 5,6,7,8-Tetrahydrofolate | cytosol | 2.1.2.10 | WP_076531122.1 or WP_076531708.1 or WP_076534471.1 | -
Carboxylic acid dissociation | CO2 + H2O <=> Carbonic acid | cytosol | - | WP_076531599.1 | -
Nitrate reductase (Menaquinol-8) (periplasm) | Menaquinol 8 [cytosol] + Nitrate [periplasm] => Menaquinone 8 [cytosol] + H2O [periplasm] + Nitrite [periplasm] | several | 1.7.99.4 | - | -
Nitrite Reductase (Menaquinole-8, periplasm) | 3 Menaquinol 8 [cytosol] + 2 H+ [periplasm] + Nitrite [periplasm] => 3 Menaquinone 8 [cytosol] + 2 H2O [periplasm] + Ammonium [periplasm] | several | - | - | -
Ureidoglycolate hydrolase | 2 H+ + H2O + (-)-Ureidoglycolate => CO2 + Glyoxylate + 2 Ammonium | cytosol | 3.5.3.19 | - | -